Pediococcus acidilactici PMC65

Carbohydrate-active enzymes of this genome, by CAZy family (locus or protein name [GenBank protein]).
Taxonomy ID: 1254
Lineage: cellular organisms; Bacteria; Bacillati; Bacillota; Bacilli; Lactobacillales; Lactobacillaceae; Pediococcus; group; Pediococcus acidilactici
Glycoside Hydrolases (GH) in 31 proteins; GlycosylTransferases (GT) in 23 proteins; Carbohydrate Esterases (CE) in 2 proteins; Auxiliary Activitys (AA) in 1 proteins; Carbohydrate-Binding Modules (CBM) in 6 proteins

GH1 (8): HN015_01100 [QJW86169.1]; HN015_09545 [QJW87722.1]; HN015_05505 [QJW86975.1]; HN015_00680 [QJW86090.1]; HN015_09905 (AscB) [QJW87788.1]; HN015_03460 [QJW86585.1]; HN015_00415 [QJW86041.1]; HN015_09890 [QJW87785.1]
GH2 (3): HN015_05200 [QJW86919.1]; HN015_04830 (EbgA) [QJW86847.1]; HN015_03690 [QJW86629.1]
GH3 (1): HN015_03445 [QJW86582.1]
GH13 (1): HN015_03055 (TreC) [QJW86507.1]
GH18 (1): HN015_03595 [QJW86610.1]
GH25 (2): HN015_02785 [QJW86479.1]; HN015_03380 [QJW86570.1]
GH29 (2): HN015_03585 [QJW86608.1]; HN015_09795 [QJW87767.1]
GH31 (1): HN015_08855 [QJW87589.1]
GH35 (1): HN015_05210 [QJW86920.1]
GH43 (1): HN015_00800 [QJW86113.1]
GH43+CBM91 (1): HN015_09400 [QJW87694.1]
GH73 (2): HN015_07510 [QJW87345.1]; HN015_02095 [QJW86357.1]
GH78 (2): HN015_03580 [QJW86607.1]; HN015_03985 [QJW86686.1]
GH123 (1): HN015_03470 [QJW86587.1]
GH170 (2): HN015_00880 [QJW86129.1]; HN015_09805 [QJW87769.1]
GHnc (1): HN015_03340 [QJW86562.1]
GT2 (9): HN015_00410 [QJW86040.1]; HN015_09155 [QJW87646.1]; HN015_08660 [QJW87551.1]; HN015_08680 [QJW87555.1]; HN015_00495 [QJW86053.1]; HN015_02650 [QJW86453.1]; HN015_02670 [QJW86456.1]; HN015_08685 [QJW87556.1]; HN015_09150 [QJW87645.1]
GT4 (5): HN015_02860 [QJW86493.1]; HN015_00855 [QJW86124.1]; HN015_02855 [QJW86492.1]; HN015_00850 [QJW86123.1]; HN015_07175 [QJW87279.1]
GT8+GT8 (2): HN015_02470 [QJW86427.1]; HN015_00820 [QJW86117.1]
GT26 (1): HN015_08270 [QJW87487.1]
GT28 (1): HN015_06275 (MurG) [QJW87123.1]
GT51 (2): HN015_03765 [QJW86642.1]; HN015_04905 [QJW86862.1]
GT119 (2): HN015_06120 [QJW87092.1]; HN015_06920 [QJW87230.1]
GT127 (1): HN015_02660 [QJW87827.1]
CE9 (2): HN015_08280 (NagA) [QJW87489.1]; HN015_09450 (NagA) [QJW87704.1]
AA10 (1): HN015_02580 [QJW86439.1]
CBM50 (3): HN015_05625 [QJW86998.1]; HN015_07130 [QJW87270.1]; HN015_00150 [QJW85993.1]
CBM50+CBM50 (1): HN015_06160 [QJW87100.1]
CBM50+GHnc (1): HN015_07135 [QJW87271.1]